A KEGG organism pathway
Organism: Panulirus ornatus (ornate spiny lobster) (Eukaryotes > Animals > other Arthropods > Crustaceans)
Projected from a reference pathway through KEGG orthologs, so not all of it need apply to this organism.
Only part of this genome's gene assignments is listed here.

Interactions and regulation (reference wiring, genes placed by orthology):
  Key: -> activation, -| inhibition, => induced expression, =| repressed expression, --- binding, -+- dissociation, ..> indirect effect, -/- lost interaction, ... state change.
  mei-41 phosphorylates FANCI
  139750418 [WDR48] -| Fancl
  The complex of Fancl + 139749390 [APITD1]/139754089 [STRA13] + 139757207 [FAAP24] + 139753954 [HES1]/139754102 [HES1] ubiquitinates FANCI and 139765001 [FANCD2]
  139765001 [FANCD2] -> 139767301 [FAN1]
  139767301 [FAN1] -> Mlh1
  the complex of 139765823 [BLM] + 139755358 [RMI2] + Top3beta/Top3alpha --- RPA1/RPA2/139756294 [RPA3]
  139761399 [BRIP1] -> Mlh1

Genes:
  Top3beta (139755465): DNA topoisomerase III [K03165; EC 5.6.2.1]
  Top3alpha (139758708): DNA topoisomerase III [K03165; EC 5.6.2.1]
  139746420: DNA polymerase eta [K03509; EC 2.7.7.7]
  139753788: DNA polymerase iota [K03510; EC 2.7.7.7]
  139747563: DNA polymerase kappa [K03511; EC 2.7.7.7]
  139766667: DNA repair protein REV1 [K03515; EC 2.7.7.-]
  spn-A (139755069): DNA repair protein RAD51 [K04482]
  139753954: transcription factor HES-4-like [K06054]
  139754102: LOW QUALITY PROTEIN: transcription factor HES-4-like [K06054]
  mei-41 (139764563): serine/threonine-protein kinase ATR [K06640; EC 2.7.11.1]
  RPA1 (139756803): replication protein A 70 kDa DNA-binding subunit isoform X1 [K07466]
  Mlh1 (139749381): DNA mismatch repair protein MLH1 [K08734]
  mus81 (139754811): crossover junction endonuclease MUS81 [K08991; EC 3.1.22.-]
  Fancl (139751907): E3 ubiquitin-protein ligase FANCL [K10606; EC 2.3.2.27]
  RPA2 (139762819): replication protein A 32 kDa subunit [K10739]
  139756294: replication factor A3 [K10740]
  mei-9 (139765974): DNA repair endonuclease XPF [K10848; EC 3.1.-.-]
  139759119: DNA excision repair protein ERCC-1 [K10849]
  139763643: RAD51-like protein 2 [K10870]
  139765001: fanconi anemia group D2 protein [K10891]
  FANCI (139764839): fanconi anemia group I protein [K10895]
  139757207: fanconi anemia-associated protein [K10898]
  139765823: bloom syndrome protein [K10901; EC 5.6.2.4]
  139749390: centromere protein S [K11511]
  slx1 (139758443): structure-specific endonuclease subunit SLX1 [K15078; EC 3.6.1.-]
  139754089: centromere protein X [K15360]
  139750418: WD repeat-containing protein 48 [K15361]
  139761399: fanconi anemia group J protein [K15362; EC 5.6.2.3]
  139767301: fanconi-associated nuclease 1 [K15363; EC 3.1.21.-, 3.1.4.1]
  139755358: RecQ-mediated genome instability protein 2 [K15365]

Name of this pathway: Fanconi anemia pathway - Panulirus ornatus (ornate spiny lobster)
KEGG pathway porn03460
Class: Genetic Information Processing > Replication and repair
